Target: OR52Z1P
Organism: Homo sapiens
Evidence: text mining, prediction, high-throughput screens or automatic expansion of pathway diagrams; not curated as such by hand
Identifier: P0C646
Protein name: Olfactory receptor 52Z1

Text-mined or predicted regulation:
- Transcription factors without a cited paper, each regulates transcription of OR52Z1P: CEBPA [PAZAR, DoRothEA confidence D]

Intercellular roles and location: cell surface, extracellular, plasma membrane, plasma membrane transmembrane, receptor, transmembrane